IMP biosynthesis via salvage pathway in Rhizobium gallicum bv. gallicum R602sp

Class: Purine metabolism. Proteins placed by automatic annotation (unreviewed entries).

Sub-pathway: IMP from hypoxanthine
Step 1 of 1: hypoxanthine phosphoribosyltransferase (EC 2.4.2.8). Genes: hpt (RGR602_CH03722, A0A0B4X933)
  GMP + diphosphate = guanine + 5-phospho-alpha-D-ribose 1-diphosphate [RHEA:25424]
  IMP + diphosphate = hypoxanthine + 5-phospho-alpha-D-ribose 1-diphosphate [RHEA:17973]
